EMBL GEMs Chryseobacterium molle DSM 18016: genome-scale metabolic model of Chryseobacterium molle DSM 18016
Built automatically with CarveMe from the RefSeq genome (Machado et al. 2018, PMID 30192979).

The model has 1445 reactions, 1075 metabolites and 571 genes. Metabolites by compartment: cytosol 754, periplasm 170, extracellular space 151.
The model file names no subsystems; reactions are grouped by the subsystem or pathway that their identifiers have in BiGG, VMH, KEGG or MetaCyc, so a group may be only a fragment of its pathway.

Subsystems (reactions, genes):
- Exchange and demand reactions: 148, 0
- Cell Envelope Biosynthesis: 104, 32
- Transport, Inner Membrane: 102, 33
- Cofactor and Prosthetic Group Biosynthesis: 98, 78
- Nucleotide Salvage Pathway: 94, 37
- Alternate Carbon Metabolism: 84, 60
- Transport, Outer Membrane Porin: 73, 5
- Glycerophospholipid metabolism: 71, 8
- Transport: 51, 26
- Membrane Lipid Metabolism: 43, 22
- Transport, extracellular: 36, 16
- Purine and Pyrimidine Biosynthesis: 24, 18
- Murein Recycling: 21, 13
- Arginine and proline metabolism: 21, 20
- Glycolysis / Gluconeogenesis: 21, 28
- Inorganic Ion Transport and Metabolism: 21, 15
- Lipopolysaccharide Biosynthesis / Recycling: 21, 13
- Tyrosine, Tryptophan, and Phenylalanine Metabolism: 20, 20
- Methionine Metabolism: 19, 15
- Lysine metabolism: 16, 8
- Reactions with no subsystem: 16, 11
- Transport, Outer Membrane: 14, 8
- Citric Acid Cycle: 13, 13
- Threonine and Lysine Metabolism: 13, 14
- Oxidative Phosphorylation: 12, 14
- Valine, leucine, and isoleucine metabolism: 11, 5
- Pentose phosphate pathway: 11, 15
- Murein Biosynthesis: 11, 6
- Folate Metabolism: 10, 7
- Cysteine Metabolism: 9, 16
- Nitrogen metabolism: 9, 6
- Carbohydrates and related molecules: 8, 4
- Glycine and Serine Metabolism: 8, 9
- Tyrosine metabolism: 7, 4
- Lipids: 7, 7
- Amino acids and related molecules: 7, 4
- Anaplerotic Reactions: 7, 8
- Alanine and Aspartate Metabolism: 6, 7
- Vitamins and Cofactor Biosynthesis: 6, 3
- Xylan Metabolism: 6, 4
- NAD Metabolism: 6, 7
- 4 hydroxyphenylacetate catabolism: 5, 2
- Galactose metabolism: 5, 3
- Pyruvate metabolism: 5, 4
- Valine, leucine and isoleucine degradation: 5, 2
- Histidine metabolism: 5, 5
- Lysine biosynthesis: 4, 3
- Pyrimidine metabolism: 4, 3
- Fatty Acid Metabolism: 4, 0
- Glutamate metabolism: 4, 3
- Methylglyoxal Metabolism: 4, 4
- Glycolysis: 3, 1
- Riboflavin metabolism: 3, 3
- Sulfur metabolism: 3, 2
- Pyrimidine catabolism: 3, 2
- Sterol Biosynthesis: 3, 1
- Fatty acid activation: 3, 1
- Glycine, serine, alanine, and threonine metabolism: 3, 3
- Glyoxylate Metabolism: 3, 1
- Fatty acid synthesis: 3, 2
- Fatty Acid Degradation: 2, 3
- Propanoate metabolism: 2, 2
- Nucleotide Metabolism: 2, 2
- Nucleotides: 2, 3
- TCA cycle: 2, 3
- Amino Acid Metabolism: 2, 1
- Glycerolipid metabolism: 2, 4
- Purine metabolism: 2, 1
- Glycine, serine and threonine metabolism: 2, 1
- Starch and sucrose metabolism: 2, 3
- Other Amino Acid Metabolism: 2, 1
- cyanophycin metabolism: 2, 2
- Membrane bioenergetics: 2, 1
- Folate biosynthesis: 2, 1
- Polyprenyl Metabolism: 2, 1
- Energy Metabolism: 2, 1
- Central Metabolism: 2, 5
- Glucan Metabolism: 2, 3
- Glyoxylate and dicarboxylate metabolism: 2, 2
- Glutathione metabolism: 2, 1
- Laminarine Metabolism: 2, 3
- Fructose and mannose metabolism: 2, 1
- Biomass and maintenance functions: 2, 3
- Gluconeogenesis: 2, 2
- Respiration: 2, 2
- Pentose and glucuronate interconversions: 2, 1
- Aromatic Compound degradation: 2, 1
- Ubiquinone and other terpenoid-quinone biosynthesis: 1, 1
- Benzoate degradation: 1, 1
- Urea cycle and metabolism of amino groups: 1, 1
- Aminosugars metabolism: 1, 0
- Nucleotides and nucleic acids: 1, 1
- IMP Biosynthesis: 1, 2
- Redox Metabolism: 1, 2
- Starch metabolism: 1, 1
- Phenylalanine, tyrosine and tryptophan biosynthesis: 1, 2
- Phenylacetyl-CoA pathway: 1, 3
- Methane metabolism: 1, 0
- Putative Transporters: 1, 0
- One carbon pool by folate: 1, 2
- Membrane Metabolism: 1, 0
- Glycogen Metabolism: 1, 1
- Butanoate metabolism: 1, 3
- Terpenoid backbone biosynthesis: 1, 1
- Fatty acid elongation: 1, 2
- 1 2 Propanediol Catabolism: 1, 1
- Inositol Metabolism: 1, 1
- Nicotinate and nicotinamide metabolism: 1, 1
- Other: 1, 0
- Nitrite metabolism: 1, 1
- Photorespiration/Glyoxylate Degredation: 1, 1
- Aromatic Acid Breakdown: 1, 1
- Phenylalanine metabolism: 1, 6
- Vitamin B6 metabolism: 1, 2
- Pyridoxine Metabolism: 1, 1
- Alternate Carbon source: 1, 0
- Secondary transporters: 1, 1
- Lipopolysaccharide biosynthesis: 1, 1
- Cofactor and Prosthetic Group Metabolism: 1, 2
- Thiamine metabolism: 1, 1
- Tryptophan metabolism: 1, 1

Biomass reaction Biomass reaction: 0.000215957 10-Formyltetrahydrofolate + 0.497466 L-Alanine + 0.000215957 S-Adenosyl-L-methionine + 0.286451 L-Arginine + 0.233442 L-Asparagine + 0.233442 L-Aspartate + 52.4155 ATP + 0.00504062 Calcium + 0.00504062 Chloride + 0.000557809 Coenzyme A + 9.68419e-05 Co2+ + 0.129292 CTP + 0.000686609 Cu2+ + 0.0886878 L-Cysteine + 0.0253397 DATP + 0.0261638 DCTP + 0.0261638 DGTP + 0.0253397 DTTP + 0.000215957 Flavin adenine dinucleotide oxidized + 0.00650293 Fe2+ + 0.00756142 Fe3+ + 0.254849 L-Glutamine + 0.254849 L-Glutamate + 0.59329 Glycine + 0.208303 GTP + 47.0666 H2O + 0.0917461 L-Histidine + 0.281354 L-Isoleucine + 0.189029 Potassium + 0.436303 L-Leucine + 0.332324 L-Lysine + 0.148832 L-Methionine + 0.00840103 Magnesium + 0.000215957 5,10-Methylenetetrahydrofolate + 0.000669178 Mn2+ + 9.68419e-05 Menaquinol 8 + 0.00177318 Nicotinamide adenine dinucleotide + 0.000432883 Nicotinamide adenine dinucleotide phosphate + 0.179414 L-Phenylalanine + 0.214074 L-Proline + 0.000215957 Pyridoxal 5'-phosphate + 0.000215957 Riboflavin + 0.208977 L-Serine + 0.004201 Sulfate + 0.000215957 5,6,7,8-Tetrahydrofolate + 0.000215957 Thiamine diphosphate + 0.245675 L-Threonine + 0.0550478 L-Tryptophan + 0.133541 L-Tyrosine + 0.0968419 Undecaprenyl-diphospho-N-acetylmuramoyl-(N-acetylglucosamine)-L-ala-D-glu-meso-2,6-diaminopimeloyl-D-ala-D-ala + 0.139553 UTP + 0.409798 L-Valine + 0.000330231 Zinc => 52.2462 ADP + 52.2462 H+ + 52.242 Phosphate + 0.749462 Diphosphate